Organism: Zea mays NC350
Source: MaizeGDB_E2P2_NC350 E2P2 pathway table (computationally predicted pathway/genome database)

Steps:
1. ethanol + NAD+ <=> acetaldehyde + NADH + H+ (EC 1.1.1.1)
   enzyme: alcohol dehydrogenase, encoded by Zm00036ab007360, Zm00036ab007370, Zm00036ab027140, Zm00036ab027150, Zm00036ab058310, Zm00036ab173770, Zm00036ab191060, Zm00036ab265230
2. acetaldehyde + H2O + NAD+ => acetate + NADH + 2 H+ (EC 1.2.1.3)
   enzyme: aldehyde dehydrogenase (NAD(+)), encoded by Zm00036ab195570, Zm00036ab341490, Zm00036ab381010, Zm00036ab391180
3. coenzyme A + acetate + ATP <=> acetyl-CoA + diphosphate + AMP (EC 6.2.1.1)
   enzyme: acetate--CoA ligase, encoded by Zm00036ab014930, Zm00036ab050620, Zm00036ab063300, Zm00036ab086890, Zm00036ab248470, Zm00036ab258610, Zm00036ab274020, Zm00036ab321370, Zm00036ab322620, Zm00036ab324830, Zm00036ab355800, Zm00036ab407030

Genes (24): Zm00036ab007360, Zm00036ab007370, Zm00036ab027140, Zm00036ab027150, Zm00036ab058310, Zm00036ab173770, Zm00036ab191060, Zm00036ab265230, Zm00036ab195570, Zm00036ab341490, Zm00036ab381010, Zm00036ab391180, Zm00036ab014930, Zm00036ab050620, Zm00036ab063300, Zm00036ab086890, Zm00036ab248470, Zm00036ab258610, Zm00036ab274020, Zm00036ab321370, Zm00036ab322620, Zm00036ab324830, Zm00036ab355800, Zm00036ab407030

The pathway described above is: ethanol degradation II

Identifier: PWY66-21
Pathway class: Ethanol Degradation
Evidence in the reference record: computational

Summary (from the reference record of this pathway):
Trees, unlike herbaceous and lower plants, seem to have constitutively high levels of alcohol dehydrogenase activity in their leaves. Ethanol, the substrate for this enzyme, has been detected in the xylem sap of poplar [PMID 16666209], and ethanol levels in the transpiration stream may rise after fermentation occurs in flooded roots. Trees may use alcohol dehydrogenase-dependent oxidative ethanol degradation to recover the carbon and energy that are invested in ethanol production [PMID 12231807]. There is good evidence for the existence of this pathway in poplar. First of all, when radiolabeled ethanol is applied to exised leaves, labeled acetate is produced [PMID 12231807]. This could be achieved using alcohol dehydrogenase (depicted in this pathway) or catalase as shown in ethanol degradation IV. Alcohol dehydrogenase activity can be detected in poplar leaves, stems, and roots [PMID 16665586, 16666209], indicating that this version of the pathway is likely to exist. In humans, this ethanol degradation pathway begins with conversion of ethanol to acetaldehyde by cytosolic alcohol dehydrogenase. The resulting acetaldehyde passes into the mitochondrial compartment where it is converted to acetate (by mitochondrial aldehyde dehydrogenase).. Plants have both cytosolic and mitochondrial aldehyde dehydrogenases [PMID 16656475] and it is not clear what subcellular movements of intermediate compounds occur in poplar. Experimental support for the last step in this pathway has also been obtained. Labeled TCA cycle intermediates can be identified during ethanol feeding experiments, which is consistent with the labeled acetate being converted to acetyl-CoA and then fed into primary metabolism [PMID 12231807]. Four distinct human ethanol degradation pathways have been described - three oxidative pathways and one nonoxidative pathway (see MetaCyc). The exact set of ethanol degradation mechanisms present in poplar trees have not yet been determined.
